AGORA2 Hafnia alvei HUMV 5920: Pyruvate metabolism
Organism: Hafnia alvei HUMV 5920
25 reactions and 38 genes.
Reactions are grouped by the subsystem they have in other AGORA2 strains.

- Aminoacetaldehyde + Water + Nicotinamide adenine dinucleotide ⇌ Glycine + 2 proton + Nicotinamide adenine dinucleotide - reduced in the cytoplasm. aldehyde dehydrogenase (aminoacetaldehyde, nad[c]) (EC 1.2.1.3), encoded by Hafnia_alvei_HUMV_5920__.RAST.CDS.981 or Hafnia_alvei_HUMV_5920__.RAST.CDS.1864.
- Carbon dioxide + Nicotinamide adenine dinucleotide - reduced + Succinyl-CoA → 2-Oxoglutarate + Coenzyme A + Nicotinamide adenine dinucleotide in the cytoplasm. 2-Oxogluterate synthase (EC 1.2.4.2, 1.8.1.4, 2.3.1.61), encoded by Hafnia_alvei_HUMV_5920__.RAST.CDS.223 or Hafnia_alvei_HUMV_5920__.RAST.CDS.222.
- D-Glyceraldehyde + proton + Nicotinamide adenine dinucleotide - reduced ⇌ Glycerol + Nicotinamide adenine dinucleotide in the cytoplasm. alcohol dehydrogenase (glycerol) (EC 1.1.1.1), encoded by Hafnia_alvei_HUMV_5920__.RAST.CDS.2349 or Hafnia_alvei_HUMV_5920__.RAST.CDS.2306 or Hafnia_alvei_HUMV_5920__.RAST.CDS.3717.
- Water + (S)-lactaldehyde + Nicotinamide adenine dinucleotide → 2 proton + L-lactate + Nicotinamide adenine dinucleotide - reduced in the cytoplasm. Lactaldehyde Dehydrogenase (EC 1.2.1.22), encoded by Hafnia_alvei_HUMV_5920__.RAST.CDS.366.
- 2 Ferricytochrome c + L-lactate → 2 Ferrocytochrome C + 2 proton + Pyruvate in the cytoplasm. L-Lactate dehydrogenase, irreversible, encoded by Hafnia_alvei_HUMV_5920__.RAST.CDS.384.
- D-lactate + Nicotinamide adenine dinucleotide ⇌ proton + Nicotinamide adenine dinucleotide - reduced + Pyruvate in the cytoplasm. D-Lactate Dehydrogenase (EC 1.1.1.28), encoded by Hafnia_alvei_HUMV_5920__.RAST.CDS.2509 or Hafnia_alvei_HUMV_5920__.RAST.CDS.3546.
- Coenzyme A + Pyruvate → Acetyl-CoA + Formate in the cytoplasm. pyruvate formate lyase (EC 2.3.1.54), encoded by Hafnia_alvei_HUMV_5920__.RAST.CDS.3075 or Hafnia_alvei_HUMV_5920__.RAST.CDS.1140 or Hafnia_alvei_HUMV_5920__.RAST.CDS.4139 or Hafnia_alvei_HUMV_5920__.RAST.CDS.463 or Hafnia_alvei_HUMV_5920__.RAST.CDS.1512 or Hafnia_alvei_HUMV_5920__.RAST.CDS.1141 or Hafnia_alvei_HUMV_5920__.RAST.CDS.4140 or Hafnia_alvei_HUMV_5920__.RAST.CDS.3076.
- Acetaldehyde + Coenzyme A + Nicotinamide adenine dinucleotide ⇌ Acetyl-CoA + proton + Nicotinamide adenine dinucleotide - reduced in the cytoplasm. acetaldehyde dehydrogenase (acetylating) (EC 1.2.1.10), encoded by Hafnia_alvei_HUMV_5920__.RAST.CDS.3879 or Hafnia_alvei_HUMV_5920__.RAST.CDS.3717.
- Acetyl-CoA + Carboxybiotin-carboxyl-carrier protein → Holocarboxylase (biotin covalent bound to Lys residue of apoC) + Malonyl-CoA in the cytoplasm. Acetyl-CoA:carbon-dioxide ligase (ADP-forming) (EC 6.4.1.2), encoded by Hafnia_alvei_HUMV_5920__.RAST.CDS.2744 and Hafnia_alvei_HUMV_5920__.RAST.CDS.2290.
- Acetyl-CoA + Carbon dioxide + Reduced ferredoxin ⇌ Coenzyme A + Oxidized ferredoxin + proton + Pyruvate in the cytoplasm. Pyruvate-flavodoxin oxidoreductase (EC 1.2.7.-) (EC 1.2.7.1), encoded by Hafnia_alvei_HUMV_5920__.RAST.CDS.3553.
- Water + Pyruvate + Ubiquinone-8 → Acetate + Carbon dioxide + Ubiquinol-8 in the cytoplasm. pyruvate oxidase (EC 1.2.2.2), encoded by Hafnia_alvei_HUMV_5920__.RAST.CDS.4166.
- Acetate + ATP ⇌ Acetyl phosphate + ADP in the cytoplasm. acetate kinase (EC 2.7.2.1), encoded by Hafnia_alvei_HUMV_5920__.RAST.CDS.1511 or Hafnia_alvei_HUMV_5920__.RAST.CDS.2770.
- Acetyl phosphate + Water → Acetate + proton + hydrogenphosphate in the cytoplasm. acylphosphatase (2) (EC 3.6.1.7), encoded by Hafnia_alvei_HUMV_5920__.RAST.CDS.4072.
- Acetyl-CoA + hydrogenphosphate ⇌ Acetyl phosphate + Coenzyme A in the cytoplasm. phosphotransacetylase (EC 2.3.1.8), encoded by Hafnia_alvei_HUMV_5920__.RAST.CDS.2769 or Hafnia_alvei_HUMV_5920__.RAST.CDS.3882.
- proton + Pyruvate → Acetaldehyde + Carbon dioxide in the cytoplasm. pyruvate decarboxylase (EC 4.1.1.1), encoded by Hafnia_alvei_HUMV_5920__.RAST.CDS.137.
- L-lactate + Ubiquinone-8 → Pyruvate + Ubiquinol-8 in the cytoplasm. L-Lactate dehydrogenase (ubiquinone) (EC 1.1.2.3), encoded by Hafnia_alvei_HUMV_5920__.RAST.CDS.384.
- L-lactate + Menaquinone 8 → Menaquinol 8 + Pyruvate in the cytoplasm. L-Lactate dehydrogenase (menaquinone) (EC 1.1.2.3), encoded by Hafnia_alvei_HUMV_5920__.RAST.CDS.384.
- L-malate + Nicotinamide adenine dinucleotide phosphate → Carbon dioxide + Nicotinamide adenine dinucleotide phosphate - reduced + Pyruvate in the cytoplasm. Malic Enzyme (NADP) (EC 1.1.1.40), encoded by Hafnia_alvei_HUMV_5920__.RAST.CDS.2581.
- proton + Oxaloacetate + hydrogenphosphate ⇌ Carbon dioxide + Water + Phosphoenolpyruvate in the cytoplasm. phosphoenolpyruvate carboxylase, reversible (EC 4.1.1.31), encoded by Hafnia_alvei_HUMV_5920__.RAST.CDS.1244.
- glycerone + Phosphoenolpyruvate → Dihydroxyacetone phosphate + Pyruvate in the cytoplasm. Dihydroxyacetone phosphotransferase (EC 2.7.1.121), encoded by Hafnia_alvei_HUMV_5920__.RAST.CDS.965 or Hafnia_alvei_HUMV_5920__.RAST.CDS.965 or Hafnia_alvei_HUMV_5920__.RAST.CDS.965 or Hafnia_alvei_HUMV_5920__.RAST.CDS.964 or Hafnia_alvei_HUMV_5920__.RAST.CDS.965 or Hafnia_alvei_HUMV_5920__.RAST.CDS.963.
- Dihydroxyacetone phosphate → methylglyoxal + hydrogenphosphate in the cytoplasm. Methylglyoxal Synthase (EC 4.2.3.3), encoded by Hafnia_alvei_HUMV_5920__.RAST.CDS.4077.
- Reduced glutathione + methylglyoxal → (R)-S-lactoylglutathionate(1-) in the cytoplasm. Lactoylglutathione Lyase (EC 4.4.1.5), encoded by Hafnia_alvei_HUMV_5920__.RAST.CDS.3433.
- Water + (R)-S-lactoylglutathionate(1-) → Reduced glutathione + proton + D-lactate in the cytoplasm. Hydroxyacylglutathione Hydrolase (EC 3.1.2.6), encoded by Hafnia_alvei_HUMV_5920__.RAST.CDS.592.
- 2 Ferricytochrome c + D-lactate → 2 Ferrocytochrome C + 2 proton + Pyruvate in the cytoplasm. D-Lactate dehydrogenase irreversible (EC 1.1.2.4, 1.1.2.5), encoded by Hafnia_alvei_HUMV_5920__.RAST.CDS.2509 or Hafnia_alvei_HUMV_5920__.RAST.CDS.3546.
- D-lactate + Ubiquinone-8 → Pyruvate + Ubiquinol-8 in the cytoplasm. D-lactate dehydrogenase (EC 1.1.2.4), encoded by Hafnia_alvei_HUMV_5920__.RAST.CDS.3546 or Hafnia_alvei_HUMV_5920__.RAST.CDS.2509.

Genes: Hafnia_alvei_HUMV_5920__.RAST.CDS.981, Hafnia_alvei_HUMV_5920__.RAST.CDS.1864, Hafnia_alvei_HUMV_5920__.RAST.CDS.3879, Hafnia_alvei_HUMV_5920__.RAST.CDS.3717, Hafnia_alvei_HUMV_5920__.RAST.CDS.2744, Hafnia_alvei_HUMV_5920__.RAST.CDS.2290, Hafnia_alvei_HUMV_5920__.RAST.CDS.1511, Hafnia_alvei_HUMV_5920__.RAST.CDS.2770, Hafnia_alvei_HUMV_5920__.RAST.CDS.4072, Hafnia_alvei_HUMV_5920__.RAST.CDS.223, Hafnia_alvei_HUMV_5920__.RAST.CDS.222, Hafnia_alvei_HUMV_5920__.RAST.CDS.2349, Hafnia_alvei_HUMV_5920__.RAST.CDS.2306, Hafnia_alvei_HUMV_5920__.RAST.CDS.965, Hafnia_alvei_HUMV_5920__.RAST.CDS.964, Hafnia_alvei_HUMV_5920__.RAST.CDS.963, Hafnia_alvei_HUMV_5920__.RAST.CDS.2509, Hafnia_alvei_HUMV_5920__.RAST.CDS.3546, Hafnia_alvei_HUMV_5920__.RAST.CDS.592, Hafnia_alvei_HUMV_5920__.RAST.CDS.366, Hafnia_alvei_HUMV_5920__.RAST.CDS.3433, Hafnia_alvei_HUMV_5920__.RAST.CDS.384, Hafnia_alvei_HUMV_5920__.RAST.CDS.2581, Hafnia_alvei_HUMV_5920__.RAST.CDS.4077, Hafnia_alvei_HUMV_5920__.RAST.CDS.3075, Hafnia_alvei_HUMV_5920__.RAST.CDS.1140, Hafnia_alvei_HUMV_5920__.RAST.CDS.4139, Hafnia_alvei_HUMV_5920__.RAST.CDS.463, Hafnia_alvei_HUMV_5920__.RAST.CDS.1512, Hafnia_alvei_HUMV_5920__.RAST.CDS.1141, Hafnia_alvei_HUMV_5920__.RAST.CDS.4140, Hafnia_alvei_HUMV_5920__.RAST.CDS.3076, Hafnia_alvei_HUMV_5920__.RAST.CDS.3553, Hafnia_alvei_HUMV_5920__.RAST.CDS.4166, Hafnia_alvei_HUMV_5920__.RAST.CDS.1244, Hafnia_alvei_HUMV_5920__.RAST.CDS.2769, Hafnia_alvei_HUMV_5920__.RAST.CDS.3882, Hafnia_alvei_HUMV_5920__.RAST.CDS.137